A KEGG organism pathway
Organism: Geoglobus acetivorans (Prokaryotes > Archaea > Methanobacteriota > Geoglobus)
Derived from the reference map by orthology, which does not show that the pathway is active here.

Reaction sequence 1 (genes listed for only part of it):
Step 1: Acetyl-CoA => Pyruvate. 2 Reduced ferredoxin + Acetyl-CoA + CO2 + 2 H+ <=> 2 Oxidized ferredoxin + Pyruvate + CoA (R01196, EC 1.2.7.1, 1.2.7.11). Catalysed by pyruvate ferredoxin oxidoreductase alpha subunit: GACE_1416, GACE_0696; pyruvate ferredoxin oxidoreductase beta subunit: GACE_1417, GACE_0695, GACE_2155; pyruvate ferredoxin oxidoreductase delta subunit: GACE_0697, GACE_1415; pyruvate ferredoxin oxidoreductase gamma subunit: GACE_1414, GACE_0698, GACE_2153; 2-oxoglutarate/2-oxoacid ferredoxin oxidoreductase subunit alpha: GACE_0687; 2-oxoglutarate/2-oxoacid ferredoxin oxidoreductase subunit beta: GACE_0686.
Step 2: Pyruvate => Phosphoenolpyruvate. ATP + Pyruvate + H2O <=> AMP + Phosphoenolpyruvate + Orthophosphate (R00199, EC 2.7.9.2). Catalysed by pyruvate, water dikinase: GACE_0215.
Step 3: Phosphoenolpyruvate => Oxaloacetate. Orthophosphate + Oxaloacetate <=> H2O + Phosphoenolpyruvate + CO2 (R00345, EC 4.1.1.31). Catalysed by phosphoenolpyruvate carboxylase: GACE_0283.
Step 4: Oxaloacetate => (S)-Malate. (S)-Malate + NAD+ <=> Oxaloacetate + NADH + H+ (R00342, EC 1.1.1.37). Catalysed by malate dehydrogenase: GACE_0262.
Step 5: (S)-Malate <=> Fumarate. (S)-Malate <=> Fumarate + H2O (R01082, EC 4.2.1.2). Catalysed by fumarate hydratase subunit alpha: GACE_1870; fumarate hydratase subunit beta: GACE_1871.
Step 6: Fumarate <=> Succinate. Quinone + Succinate <=> Hydroquinone + Fumarate (R02164, EC 1.3.5.1). Catalysed by succinate dehydrogenase flavoprotein subunit: GACE_2122; succinate dehydrogenase iron-sulfur subunit: GACE_2123; succinate dehydrogenase cytochrome b subunit: GACE_2124; succinate dehydrogenase membrane anchor subunit: GACE_2125.
Step 7: Succinate => Succinyl-CoA. ATP + Succinate + CoA <=> ADP + Orthophosphate + Succinyl-CoA (R00405, EC 6.2.1.5). Catalysed by succinyl-CoA synthetase alpha subunit: GACE_2121; succinyl-CoA synthetase beta subunit: GACE_2119.
Step 8: Succinyl-CoA => Succinate semialdehyde. Reaction R09280. No gene is listed for this step.
Step 9: Succinate semialdehyde => 4-Hydroxybutanoic acid. Reaction R09281. No gene is listed for this step.
Step 10: 4-Hydroxybutanoic acid => 4-Hydroxybutyryl-CoA. 4-Hydroxybutanoic acid + ATP + CoA <=> 4-Hydroxybutyryl-CoA + AMP + Diphosphate (R09279, EC 6.2.1.40). Catalysed by 4-hydroxybutyrate---CoA ligase (AMP-forming): GACE_0172.
Step 11: 4-Hydroxybutyryl-CoA => Crotonoyl-CoA. 4-Hydroxybutyryl-CoA <=> Crotonoyl-CoA + H2O (R10782, EC 4.2.1.120). Catalysed by 4-hydroxybutyryl-CoA dehydratase / vinylacetyl-CoA-Delta-isomerase: GACE_1499, GACE_0594.
Step 12: Crotonoyl-CoA => (S)-3-Hydroxybutanoyl-CoA. (S)-3-Hydroxybutanoyl-CoA <=> Crotonoyl-CoA + H2O (R03026, EC 4.2.1.17). Catalysed by enoyl-CoA hydratase / 3-hydroxyacyl-CoA dehydrogenase: GACE_0765, GACE_1694, GACE_0135.
Step 13: (S)-3-Hydroxybutanoyl-CoA => Acetoacetyl-CoA. (S)-3-Hydroxybutanoyl-CoA + NAD+ <=> Acetoacetyl-CoA + NADH + H+ (R01975, EC 1.1.1.35). Catalysed by enoyl-CoA hydratase / 3-hydroxyacyl-CoA dehydrogenase: GACE_0765, GACE_1694, GACE_0135.
Step 14: Acetoacetyl-CoA => Acetyl-CoA. 2 Acetyl-CoA <=> CoA + Acetoacetyl-CoA (R00238, EC 2.3.1.9). Catalysed by acetyl-CoA C-acetyltransferase: GACE_0093, GACE_0723, GACE_1175, GACE_0766, GACE_1692, GACE_0794.

Reaction sequence 2 (genes listed for only part of it):
Step 1: Acetyl-CoA => Pyruvate. Reaction R01196 (GACE_1416, GACE_0696, GACE_1417, GACE_0695, GACE_2155, GACE_0697, GACE_1415, GACE_1414, GACE_0698, GACE_2153, GACE_0687, GACE_0686), as in step 1 of reaction sequence 1.
Step 2: Pyruvate => Phosphoenolpyruvate. Reaction R00199 (GACE_0215), as in step 2 of reaction sequence 1.
Step 3: Phosphoenolpyruvate => Oxaloacetate. Reaction R00345 (GACE_0283), as in step 3 of reaction sequence 1.
  Alternative to steps 2-3: Pyruvate => Oxaloacetate. ATP + Pyruvate + HCO3- <=> ADP + Orthophosphate + Oxaloacetate (R00344, EC 6.4.1.1). Catalysed by pyruvate carboxylase subunit A: GACE_0561; pyruvate carboxylase subunit B: GACE_1545.
Step 4: Oxaloacetate => (S)-Malate. Reaction R00342 (GACE_0262), as in step 4 of reaction sequence 1.
Step 5: (S)-Malate <=> Fumarate. Reaction R01082 (GACE_1870, GACE_1871), as in step 5 of reaction sequence 1.
Step 6: Fumarate <=> Succinate. Reaction R02164 (GACE_2122, GACE_2123, GACE_2124, GACE_2125), as in step 6 of reaction sequence 1.
Step 7: Succinate => Succinyl-CoA. Reaction R00405 (GACE_2121, GACE_2119), as in step 7 of reaction sequence 1.
Step 8: Succinyl-CoA => 2-Oxoglutarate. 2 Reduced ferredoxin + Succinyl-CoA + CO2 + 2 H+ <=> 2 Oxidized ferredoxin + 2-Oxoglutarate + CoA (R01197, EC 1.2.7.11, 1.2.7.3). Catalysed by 2-oxoglutarate/2-oxoacid ferredoxin oxidoreductase subunit alpha: GACE_0687; 2-oxoglutarate/2-oxoacid ferredoxin oxidoreductase subunit beta: GACE_0686; 2-oxoglutarate ferredoxin oxidoreductase subunit delta: GACE_1895.
Step 9: 2-Oxoglutarate => Isocitrate. Isocitrate + NADP+ <=> 2-Oxoglutarate + CO2 + NADPH + H+ (R00267, EC 1.1.1.42). Catalysed by isocitrate dehydrogenase: GACE_0933.
Step 10: Isocitrate => cis-Aconitate. Reaction R01900. No gene is listed for this step.
Step 11: cis-Aconitate => Citrate. Reaction R01325. No gene is listed for this step.
Step 12: Citrate => (3S)-Citryl-CoA. Reaction R01322. No gene is listed for this step.
Step 13: (3S)-Citryl-CoA => Oxaloacetate + Acetyl-CoA. Reaction R00354. No gene is listed for this step.

Further reactions:
  (S)-Methylmalonyl-CoA => (R)-Methylmalonyl-CoA. (R)-Methylmalonyl-CoA <=> (S)-Methylmalonyl-CoA (R02765, EC 5.1.99.1). Catalysed by methylmalonyl-CoA/ethylmalonyl-CoA epimerase: GACE_0751.
  (R)-Methylmalonyl-CoA <=> Succinyl-CoA (R00833, EC 5.4.99.2). Catalysed by methylmalonyl-CoA mutase, N-terminal domain: GACE_0747, GACE_2172; methylmalonyl-CoA mutase, C-terminal domain: GACE_0752, GACE_2171.
  CO2 => CO. CO + H2O + 2 Oxidized ferredoxin <=> CO2 + 2 Reduced ferredoxin + 2 H+ (R07157, EC 1.2.7.4). Catalysed by anaerobic carbon-monoxide dehydrogenase catalytic subunit: GACE_0127.
  CO + 5-Methyltetrahydrofolate => Acetyl-CoA + Tetrahydrofolate. Tetrahydrofolate + Acetyl-CoA <=> 5-Methyltetrahydrofolate + CoA + CO (R10243, EC 2.1.1.258, 2.3.1.169). Catalysed by acetyl-CoA decarbonylase/synthase, CODH/ACS complex subunit delta: GACE_0355; acetyl-CoA decarbonylase/synthase, CODH/ACS complex subunit gamma: GACE_0354.
  Acetate => Acetyl-CoA. ATP + Acetate + CoA <=> AMP + Diphosphate + Acetyl-CoA (R00235, EC 6.2.1.1). Catalysed by acetyl-CoA synthetase: GACE_0921, GACE_1990.

Compounds on the reference map, across all species:
CO2; Pyruvate; Acetyl-CoA; 2-Oxoglutarate; Acetate; Oxaloacetate; Succinate; Glyoxylate; Formate; Phosphoenolpyruvate; Malonyl-CoA; Succinyl-CoA; Propanoyl-CoA; Tetrahydrofolate; Fumarate; 5,10-Methylenetetrahydrofolate; (S)-Malate; Citrate; 3-Oxopropanoate; Acetyl phosphate; Succinate semialdehyde; 10-Formyltetrahydrofolate; CO; HCO3-; Isocitrate; Acetoacetyl-CoA; cis-Aconitate; 5-Methyltetrahydrofolate; 5,10-Methenyltetrahydrofolate; (3S)-Citryl-CoA; (S)-Methylmalonyl-CoA; Crotonoyl-CoA; Propenoyl-CoA; 4-Hydroxybutanoic acid; (3S)-Citramalyl-CoA; 3-Hydroxypropanoate; (S)-3-Hydroxybutanoyl-CoA; (R)-Methylmalonyl-CoA; L-Malyl-CoA; 3-Hydroxypropionyl-CoA; L-erythro-3-Methylmalyl-CoA; 2-Methylfumaryl-CoA; 4-Hydroxybutyryl-CoA; 3-Methylfumaryl-CoA

Name of this pathway: Carbon fixation pathways in prokaryotes - Geoglobus acetivorans
KEGG pathway gac00720
Class: Metabolism > Energy metabolism

Carbon fixation is an important pathway for autotrophs living in various environments. Plants and cyanobacteria fix CO2 as organic compounds using solar energy mainly by the reductive pentose phosphate cycle (also called Calvin cycle, Calvin-Benson cycle, or Calvin-Benson-Bassham cycle). There are, at least, five additional carbon fixation pathways known to exist in autotrophic bacteria and archaea, which differ in reducing compounds, energy source, and oxygen sensitivity of enzymes. (i) The reductive citric acid cycle (Arnon-Buchanan cycle) is found in microaerophiles and anaerobes, such as green sulfur bacteria. In one complete turn of this cycle, four molecules of CO2 are fixed by the enzymes that are sensitive to oxygen, resulting in the production of one molecule of oxaloacetate, which is itself an intermediate of the cycle. (ii) The reductive acetyl-CoA pathway (Wood-Ljungdahl pathway) is found in strictly anaerobic bacteria and archaea (Proteobacteria, Planctomycetes, Spirochaetes, and Euryarchaeota), some of which are methane-forming. A bifunctional enzyme, carbon monoxide dehydrogenase/acetyl-CoA synthase, catalyzes the reactions from CO2 to CO and from CO2 to a methyl group, and then to generate acetyl-CoA. (iii) The 3-hydroxypropionate bicycle is found in some green non-sulphur bacteria of the family Chloroflexaceae. In one complete turn of this bicycle, three molecules of bicarbonate are converted into one molecule of pyruvate. In addition, this bicycle provides the secondary benefit of useful intermediates for biosynthesis: acetyl-CoA, glyoxylate, and succinyl-CoA. (iv) The hydroxypropionate-hydroxybutyrate cycle is found in aerobic Crenarchaeota, Acidianus, Metallosphaera, and Sulfolobales. Some of the intermediates and the carboxylation reactions are the same as in the 3-hydroxypropionate bicycle. One complete turn of this cycle generates two molecules of acetyl-CoA, one of which is reutilized in the the cycle and the other is removed for cell material biosynthesis. (v) The dicarboxylate-hydroxybutyrate cycle was named after its intermediates: succinate (a kind of dicarboxylate) and hydroxybutyrate. This cycle has been found only in Ignicoccus hospitals, a strictly anaerobic hyperthermophilic archaea. Recent genome study suggests that this cycle may exist in Desulfurococcales (to which Ignicoccus belongs) and Thermoproteales (a taxon close to the origin of archaea). The first half of the cycle, from acetyl-CoA to succinate-CoA, corresponds to the reductive citric acid cycle and the latter half of the cycle, from succinate-CoA to two molecules of acetyl-CoA, corresponds to the hydroxypropionate-hydroxybutyrate cycle.

Related pathways:
  Carbon fixation by Calvin cycle
